Organism: Brassica rapa
Source: MapMan bin assignment (PLAZA 5.0)

Genes assigned to this bin (23):
BraA01t00338Z, BraA06t24859Z, BraA09t36753Z, BraA04t16763Z, BraA07t28223Z, BraA02t09227Z, BraA06t26004Z, BraA10t43590Z, BraA07t31803Z, BraA02t05036Z, BraA06t26163Z, BraA08t32947Z, BraA05t23009Z, BraA09t36854Z, BraA04t16667Z, BraA07t27977Z, BraA03t12575Z, BraA07t30967Z, BraA02t09323Z, BraA02t05474Z, BraA03t10239Z, BraA08t34822Z, BraA10t44757Z

MapMan bin: Protein modification > phosphorylation > TKL protein kinase superfamily > receptor-like protein kinase (RLCK-VI)
Identifier: 18.4.1.36
Parent bin: Protein modification > phosphorylation > TKL protein kinase superfamily
